Pathway: Lysine biosynthesis - Falsirhodobacter algicola
KEGG pathway fap00300
Organism: Falsirhodobacter algicola (Prokaryotes > Bacteria > Alphaproteobacteria > Falsirhodobacter)
The steps and any description are KEGG's general ones. This genome's genes are matched to them by orthology.
Only part of this genome's gene assignments is listed here.
Class: Metabolism > Amino acid metabolism

[Lysine biosynthesis, succinyl-DAP pathway, aspartate => lysine (module M00016, complete in this genome)]
Step 1: L-Aspartate => 4-Phospho-L-aspartate. ATP + L-Aspartate <=> ADP + 4-Phospho-L-aspartate (R00480, EC 2.7.2.4). Catalysed by aspartate kinase: GR316_00505.
Step 2: 4-Phospho-L-aspartate => L-Aspartate 4-semialdehyde. L-Aspartate 4-semialdehyde + Orthophosphate + NADP+ <=> 4-Phospho-L-aspartate + NADPH + H+ (R02291, EC 1.2.1.11). Catalysed by aspartate-semialdehyde dehydrogenase: GR316_06655.
Step 3: L-Aspartate 4-semialdehyde => (2S,4S)-4-Hydroxy-2,3,4,5-tetrahydrodipicolinate. L-Aspartate 4-semialdehyde + Pyruvate <=> (2S,4S)-4-Hydroxy-2,3,4,5-tetrahydrodipicolinate + H2O (R10147, EC 4.3.3.7). Catalysed by 4-hydroxy-tetrahydrodipicolinate synthase: GR316_09625.
Step 4: (2S,4S)-4-Hydroxy-2,3,4,5-tetrahydrodipicolinate => 2,3,4,5-Tetrahydrodipicolinate. 2,3,4,5-Tetrahydrodipicolinate + NAD+ + H2O <=> (2S,4S)-4-Hydroxy-2,3,4,5-tetrahydrodipicolinate + NADH + H+ (R04198, EC 1.17.1.8). Catalysed by 4-hydroxy-tetrahydrodipicolinate reductase: GR316_06795. Alternatively: 2,3,4,5-Tetrahydrodipicolinate + NADP+ + H2O <=> (2S,4S)-4-Hydroxy-2,3,4,5-tetrahydrodipicolinate + NADPH + H+ (R04199, EC 1.17.1.8). Catalysed by 4-hydroxy-tetrahydrodipicolinate reductase: GR316_06795.
Step 5: 2,3,4,5-Tetrahydrodipicolinate => N-Succinyl-2-L-amino-6-oxoheptanedioate. Succinyl-CoA + 2,3,4,5-Tetrahydrodipicolinate + H2O <=> CoA + N-Succinyl-2-L-amino-6-oxoheptanedioate (R04365, EC 2.3.1.117). Catalysed by 2,3,4,5-tetrahydropyridine-2,6-dicarboxylate N-succinyltransferase: dapD (GR316_06710).
Step 6: N-Succinyl-2-L-amino-6-oxoheptanedioate <=> N-Succinyl-LL-2,6-diaminoheptanedioate. N-Succinyl-LL-2,6-diaminoheptanedioate + 2-Oxoglutarate <=> N-Succinyl-2-L-amino-6-oxoheptanedioate + L-Glutamate (R04475, EC 2.6.1.17). Catalysed by acetylornithine/N-succinyldiaminopimelate aminotransferase: GR316_00930.
Step 7: N-Succinyl-LL-2,6-diaminoheptanedioate => LL-2,6-Diaminoheptanedioate. N-Succinyl-LL-2,6-diaminoheptanedioate + H2O <=> Succinate + LL-2,6-Diaminoheptanedioate (R02734, EC 3.5.1.18). Catalysed by succinyl-diaminopimelate desuccinylase: dapE (GR316_06725), GR316_07930.
Step 8: LL-2,6-Diaminoheptanedioate <=> meso-2,6-Diaminoheptanedioate (R02735, EC 5.1.1.7). Catalysed by diaminopimelate epimerase: GR316_09410.
Step 9: meso-2,6-Diaminoheptanedioate => L-Lysine. meso-2,6-Diaminoheptanedioate <=> L-Lysine + CO2 (R00451, EC 4.1.1.20). Catalysed by diaminopimelate decarboxylase: lysA (GR316_06270).

[Further reactions]
- meso-2,6-Diaminoheptanedioate => UDP-N-acetylmuramoyl-L-alanyl-gamma-D-glutamyl-meso-2,6-diaminopimelate. ATP + UDP-N-acetylmuramoyl-L-alanyl-D-glutamate + meso-2,6-Diaminoheptanedioate <=> ADP + Orthophosphate + UDP-N-acetylmuramoyl-L-alanyl-gamma-D-glutamyl-meso-2,6-diaminopimelate (R02788, EC 6.3.2.13). Catalysed by UDP-N-acetylmuramoyl-L-alanyl-D-glutamate--2,6-diaminopimelate ligase: GR316_01200.
- UDP-N-acetylmuramoyl-L-alanyl-gamma-D-glutamyl-meso-2,6-diaminopimelate => UDP-N-acetylmuramoyl-L-alanyl-D-glutamyl-6-carboxy-L-lysyl-D-alanyl-D-alanine. ATP + UDP-N-acetylmuramoyl-L-alanyl-gamma-D-glutamyl-meso-2,6-diaminopimelate + D-Alanyl-D-alanine <=> ADP + Orthophosphate + UDP-N-acetylmuramoyl-L-alanyl-D-glutamyl-6-carboxy-L-lysyl-D-alanyl-D-alanine (R04617, EC 6.3.2.10). Catalysed by UDP-N-acetylmuramoyl-tripeptide--D-alanyl-D-alanine ligase: murF (GR316_01205).
- L-Homoserine <=> L-Aspartate 4-semialdehyde. L-Homoserine + NAD+ <=> L-Aspartate 4-semialdehyde + NADH + H+ (R01773, EC 1.1.1.3). Catalysed by homoserine dehydrogenase: GR316_00455.
- L-Homoserine <=> L-Aspartate 4-semialdehyde. L-Homoserine + NADP+ <=> L-Aspartate 4-semialdehyde + NADPH + H+ (R01775, EC 1.1.1.3). Catalysed by homoserine dehydrogenase: GR316_00455.

[Modules complete in this genome]
- Lysine biosynthesis, succinyl-DAP pathway, aspartate => lysine (M00016)
